Organism: Physcomitrium patens
Source: MapMan bin assignment (PLAZA 5.0)

Component SMG1 (1):
- LOC112287799 (uncharacterized LOC112287799)

Component SMG8 (2):
Pp3c7_26050, LOC112296052

Component SMG9 (1):
- LOC112292021 (uncharacterized LOC112292021)

MapMan bin: Protein biosynthesis > mRNA quality control > NMD Nonsense-Mediated Decay > SMG1C protein kinase complex
Identifier: 17.3.2.2
Parent bin: Protein biosynthesis > mRNA quality control > NMD Nonsense-Mediated Decay
Child terms with annotated genes: Protein biosynthesis > mRNA quality control > NMD Nonsense-Mediated Decay > SMG1C protein kinase complex > kinase component SMG1 (1); Protein biosynthesis > mRNA quality control > NMD Nonsense-Mediated Decay > SMG1C protein kinase complex > component SMG8 (2); Protein biosynthesis > mRNA quality control > NMD Nonsense-Mediated Decay > SMG1C protein kinase complex > component SMG9 (1)
